pyrimidine ribonucleosides salvage II

Organism: Calotropis gigantea
Source: CgiganteaCyc enzyme list, placed on PMN pathways by enzyme name (computationally predicted pathway/genome database)

Reaction steps:
1. H+ + H2O + cytidine => uridine + ammonium (EC 3.5.4.5; CYTIDEAM2-RXN)
   enzyme: cytidine deaminase, encoded by CAL_G000931
2. uridine + H2O => D-ribofuranose + uracil (EC 3.2.2.3; URIDINE-NUCLEOSIDASE-RXN)
   enzyme: uridine nucleosidase, encoded by CAL_G000872

Genes (2): CAL_G000931, CAL_G000872

Identifier: PWY-6556
Pathway class: Pyrimidine Nucleotide Salvage; Pyrimidine Ribonucleoside Degradation
Part of: superpathway of pyrimidine ribonucleosides salvage
Evidence in the reference record: experimental

Summary (from the reference record of this pathway):
In plants, the pyrimidine nucleoside cytidine is first deaminated by cytidine deaminase to uridine [PMID 10024464, 10469156]. Uridine, also a pyrimidine nucleoside, is hydrolyzed by uridine nucleosidase to free the pyrimidine base uracil by removal of the sugar ribose group [PMID 19293370]. Both uracil and uridine can be scavenged to pyrimidine nucleotide via a salvage pathway. Alternatively, uracil can be further degraded to beta-alanine by releasing NH3 and CO2 in a three step reductive pathway (uracil degradation II (reductive)). Beta-alanine is a precursor of pentothenate and coenzyme A. In contrast, in E. coli and mammals, uridine is converted by uridine phosphorylase to the free uracil base and a phosphorylated ribose (pyrimidine ribonucleosides degradation I).
